Organism: Carpinus fangiana
Source: MapMan bin assignment (PLAZA 5.0)

Assembly protein (1):
Cfa002050

NDC80 outer complex (5):
Cfa005513, Cfa005568, Cfa017136, Cfa025600, Cfa026082

Center protein (1):
Cfa019518

MapMan bin: Cell cycle organisation > mitosis and meiosis > chromosome segregation > kinetochore proteins
Identifier: 13.3.2.3
Parent bin: Cell cycle organisation > mitosis and meiosis > chromosome segregation
Child terms with annotated genes: Cell cycle organisation > mitosis and meiosis > chromosome segregation > kinetochore proteins > kinetochore assembly protein (CENP-C) (1); Cell cycle organisation > mitosis and meiosis > chromosome segregation > kinetochore proteins > NDC80 outer kinetochore complex (5); Cell cycle organisation > mitosis and meiosis > chromosome segregation > kinetochore proteins > center kinetochore protein (Mis12) (1)
